Organism: Homo sapiens

Components:
1. TNRC18 (Trinucleotide repeat-containing gene 18 protein, UniProt O15417)
2. SIN3B (Paired amphipathic helix protein Sin3b, UniProt O75182)
3. SAP30 (Histone deacetylase complex subunit SAP30, UniProt O75446)
4. ARID4A (AT-rich interactive domain-containing protein 4A, UniProt P29374)
5. FOXK2 (Forkhead box protein K2, UniProt Q01167)
6. ARID4B (AT-rich interactive domain-containing protein 4B, UniProt Q4LE39)
7. BRMS1L (Breast cancer metastasis-suppressor 1-like protein, UniProt Q5PSV4)
8. TGIF2LX (Homeobox protein TGIF2LX, UniProt Q8IUE1)
9. SIN3A (Paired amphipathic helix protein Sin3a, UniProt Q96ST3)
10. TGIF2 (Homeobox protein TGIF2, UniProt Q9GZN2)
11. SAP130 (Histone deacetylase complex subunit SAP130, UniProt Q9H0E3)
12. ING2 (Inhibitor of growth protein 2, UniProt Q9H160)
13. SAP30L (Histone deacetylase complex subunit SAP30L, UniProt Q9HAJ7)
14. BRMS1 (Breast cancer metastasis-suppressor 1, UniProt Q9HCU9)
15. SINHCAF (SIN3-HDAC complex-associated factor, UniProt Q9NP50)
16. BAHCC1 (BAH and coiled-coil domain-containing protein 1, UniProt Q9P281)
17. ING1 (Inhibitor of growth protein 1, UniProt Q9UK53)

hu.MAP: huMAP3_00957.1
Evidence: machine learning method evidence used in automatic assertion (ECO:0008004)

Complex: Predicted complex ARID4A-ARID4B-BAHCC1-BRMS1 and others
Complex Portal accession: CPX-18798